Organism: Pyrus ussuriensis x Pyrus communis. Proteins placed by automatic annotation (unreviewed entries).

Sub-pathway: UDP-alpha-D-xylose from UDP-alpha-D-glucuronate
Step 1 of 1: UDP-glucuronate decarboxylase (EC 4.1.1.35). Genes: D8674_031554 (A0A5N5FC81), D8674_001142 (A0A5N5FSB4), D8674_006587 (A0A5N5FZK6)
  UDP-alpha-D-glucuronate + H(+) = UDP-alpha-D-xylose + CO2 [RHEA:23916]

Not placed at a step:
Other members. Genes: D8674_009660 (A0A5N5F8K9), D8674_004836 (A0A5N5FPN4), D8674_022854 (A0A5N5GL18), D8674_024408 (A0A5N5H2T7), D8674_008250 (A0A5N5HWW7)

Pathway: UDP-alpha-D-xylose biosynthesis (nucleotide-sugar biosynthesis) in Pyrus ussuriensis x Pyrus communis.
